Pathway: Sulfur relay system - Leishmania donovani
KEGG pathway ldo04122
Organism: Leishmania donovani (Eukaryotes > Protists > Euglenozoa > Kinetoplasts)
Genes are placed on KEGG's reference pathway by orthology. The organism may not use every step.
Class: Genetic Information Processing > Folding, sorting and degradation

Interactions and regulation (reference wiring, genes placed by orthology)
  LDBPK_270930 [iscS] activates LDBPK_050970 [TST].
  LDBPK_050970 [TST] activates LDBPK_271570 [MOCS3].
  LDBPK_366380 [CTU1] activates LDBPK_130680 [CTU2].
  LDBPK_270930 [iscS] activates LDBPK_271570 [MOCS3].
  LDBPK_342690 [URM1] activates LDBPK_271570 [MOCS3].

Genes
  LDBPK_270930: cysteine desulfurase, putative [K04487; EC 2.8.1.7]
  LDBPK_050970: 3-mercaptopyruvate sulfurtransferase [K01011; EC 2.8.1.1, 2.8.1.2]
  LDBPK_342690: ubiquitin related modifier (urm1)-like protein [K12161]
  LDBPK_271570: molybdopterin synthase sulphurylase-like protein, putative [K11996; EC 2.7.7.80, 2.8.1.11]
  LDBPK_366380: hypothetical protein [K14168; EC 2.7.7.-]
  LDBPK_130680: hypothetical protein [K14169]
